# Aminobenzoate degradation - Lentisphaera profundi
KEGG pathway lpro00627
Organism: Lentisphaera profundi (Prokaryotes > Bacteria > Lentisphaerota > Lentisphaera)
Projected from a reference pathway through KEGG orthologs, so not all of it need apply to this organism.
Only part of this genome's gene assignments is listed here.
Class: Metabolism > Xenobiotics biodegradation and metabolism

Reactions:
- Phenol => 4-Hydroxybenzoate. 4-Hydroxybenzoate <=> Phenol + CO2 (R01238, EC 4.1.1.61). Catalysed by flavin prenyltransferase: PQO03_13275.
